One subsystem of EMBL GEMs Turneriella parva DSM 21527, a genome-scale metabolic model of Turneriella parva DSM 21527: 114 reactions and 94 genes.
The model file names no subsystems; reactions are grouped by the subsystem or pathway that their identifiers have in BiGG, VMH, KEGG or MetaCyc, so a group may be only a fragment of its pathway.

- Chorismate + L-Glutamine -> 4-amino-4-deoxychorismate + L-Glutamate in the cytosol. 4-amino-4-deoxychorismate synthase (EC 2.6.1.85), encoded by WP_083847819.1 or (WP_014803368.1 and WP_014803369.1) or (WP_014803369.1 and WP_083847819.1).
- 4-amino-4-deoxychorismate -> 4-Aminobenzoate + H+ + Pyruvate in the cytosol. 4-aminobenzoate synthase (EC 4.1.3.38), encoded by WP_014803161.1.
- Glyceraldehyde 3-phosphate + H+ + Pyruvate -> CO2 + 1-deoxy-D-xylulose 5-phosphate in the cytosol. 1-deoxy-D-xylulose 5-phosphate synthase (EC 2.2.1.7), encoded by WP_014803444.1.
- 1-deoxy-D-xylulose 5-phosphate + H+ + NADPH -> 2-C-methyl-D-erythritol 4-phosphate + NADP+ in the cytosol. 1-deoxy-D-xylulose reductoisomerase (EC 1.1.1.267), encoded by WP_014803354.1.
- 2-C-methyl-D-erythritol 4-phosphate + CTP + H+ -> 4-(cytidine 5'-diphospho)-2-C-methyl-D-erythritol + Diphosphate in the cytosol. 2-C-methyl-D-erythritol 4-phosphate cytidylyltransferase (EC 2.7.7.60), encoded by WP_014802984.1.
- 4-(cytidine 5'-diphospho)-2-C-methyl-D-erythritol + ATP -> 2-phospho-4-(cytidine 5'-diphospho)-2-C-methyl-D-erythritol + ADP + H+ in the cytosol. 4-(cytidine 5'-diphospho)-2-C-methyl-D-erythritol kinase (EC 2.7.1.148), encoded by WP_014801508.1.
- 2-phospho-4-(cytidine 5'-diphospho)-2-C-methyl-D-erythritol -> 2-C-methyl-D-erythritol 2,4-cyclodiphosphate + CMP in the cytosol. 2-C-methyl-D-erythritol 2,4-cyclodiphosphate synthase (EC 4.6.1.12), encoded by WP_014803772.1.
- 2-C-methyl-D-erythritol 2,4-cyclodiphosphate + NADH -> 1-hydroxy-2-methyl-2-(E)-butenyl 4-diphosphate + H2O + NAD+ in the cytosol. 2C-methyl-D-erythritol 2,4 cyclodiphosphate dehydratase, encoded by WP_014803019.1.
- H+ + 1-hydroxy-2-methyl-2-(E)-butenyl 4-diphosphate + NADH -> Dimethylallyl diphosphate + H2O + NAD+ in the cytosol. 1-hydroxy-2-methyl-2-(E)-butenyl 4-diphosphate reductase (dmpp) (EC 1.17.1.2), encoded by WP_014803855.1 or WP_014804211.1.
- Dimethylallyl diphosphate + Isopentenyl diphosphate -> Geranyl diphosphate + Diphosphate in the cytosol. Dimethylallyltranstransferase (EC 2.5.1.1), encoded by WP_014801932.1 or WP_014802528.1.
- Geranyl diphosphate + Isopentenyl diphosphate -> Farnesyl diphosphate + Diphosphate in the cytosol. Geranyltranstransferase (EC 2.5.1.10), encoded by WP_014801932.1 or WP_014802528.1.
- Farnesyl diphosphate + H2O + Protoheme -> Heme O + Diphosphate in the cytosol. Heme O synthase (EC 2.5.1.-), encoded by WP_014802857.1.
- Farnesyl diphosphate + 5 Isopentenyl diphosphate -> All-trans-Octaprenyl diphosphate + 5 Diphosphate in the cytosol. Octaprenyl pyrophosphate synthase (EC 2.5.1.90), encoded by WP_014801932.1.
- 1,4-Dihydroxy-2-naphthoate + H+ + All-trans-Octaprenyl diphosphate -> 2-Demethylmenaquinol 8 + CO2 + Diphosphate in the cytosol. 1,4-dihydroxy-2-naphthoate octaprenyltransferase (EC 2.5.1.74), encoded by WP_014801437.1 and WP_014802369.1.
- 2-Demethylmenaquinol 8 + S-Adenosyl-L-methionine -> S-Adenosyl-L-homocysteine + H+ + Menaquinol 8 in the cytosol. S-adenosylmethione:2-demthylmenaquinole methyltransferase (menaquinone 8) (EC 2.1.1.163), encoded by WP_014804760.1 or WP_053332193.1.
- 4-Hydroxybenzoate + All-trans-Octaprenyl diphosphate -> 3-Octaprenyl-4-hydroxybenzoate + Diphosphate in the cytosol. Hydroxybenzoate octaprenyltransferase (EC 2.5.1.39), no gene assigned.
- 3-Octaprenyl-4-hydroxybenzoate + H+ -> 2-Octaprenylphenol + CO2 in the cytosol. Octaprenyl-hydroxybenzoate decarboxylase (EC 4.1.1.98), encoded by WP_014802369.1 or WP_014804381.1.
- 2-Octaprenylphenol + 0.5 O2 -> 2-Octaprenyl-6-hydroxyphenol in the cytosol. 2-Octaprenylphenol hydroxylase, encoded by WP_014803962.1.
- Farnesyl diphosphate + 8 Isopentenyl diphosphate -> 8 Diphosphate + Undecaprenyl diphosphate in the cytosol. Undecaprenyl diphosphate synthase (EC 2.5.1, 2.5.1.31, 2.5.1.), encoded by WP_014801643.1.
- H+ + 1-hydroxy-2-methyl-2-(E)-butenyl 4-diphosphate + NADH -> H2O + Isopentenyl diphosphate + NAD+ in the cytosol. 1-hydroxy-2-methyl-2-(E)-butenyl 4-diphosphate reductase (ipdp) (EC 1.17.1.2), encoded by WP_014803855.1 or WP_014804211.1.
- 1-deoxy-D-xylulose 5-phosphate + NAD+ + O-Phospho-4-hydroxy-L-threonine -> CO2 + H+ + 2 H2O + NADH + Pyridoxine 5'-phosphate + Phosphate in the cytosol. Pyridoxine 5'-phosphate synthase, encoded by WP_014802711.1 and WP_014804380.1.
- O2 + Pyridoxine 5'-phosphate -> Hydrogen peroxide + Pyridoxal 5'-phosphate in the cytosol. Pyridoxine 5'-phosphate oxidase (EC 1.4.3.5), encoded by WP_053332108.1.
- D-Alanine + Pyridoxal 5'-phosphate -> Pyridoxamine 5'-phosphate + Pyruvate in the cytosol. D-alanine transaminase, encoded by WP_014804329.1.
- H2O + Pyridoxamine 5'-phosphate -> Phosphate + Pyridoxamine in the cytosol. Hypothetical enyme (EC 3.1.3.74), no gene assigned.
- H2O + O2 + Pyridoxamine 5'-phosphate -> Hydrogen peroxide + Ammonium + Pyridoxal 5'-phosphate in the cytosol. Pyridoxamine 5'-phosphate oxidase (EC 1.4.3.5), encoded by WP_053332108.1.
- L-Alanine + Pyridoxal 5'-phosphate -> Pyridoxamine 5'-phosphate + Pyruvate in the cytosol. Alanine transaminase, encoded by WP_014804329.1.
- ATP + L-Cysteine + 1-deoxy-D-xylulose 5-phosphate + L-Tyrosine -> 4-Methyl-5-(2-phosphoethyl)-thiazole + L-Alanine + AMP + CO2 + H+ + H2O + Diphosphate + 4-Hydroxy-benzyl alcohol in the cytosol. Thiazole phosphate synthesis, encoded by WP_014803180.1.
- 2-Methyl-4-amino-5-hydroxymethylpyrimidine diphosphate + 4-Methyl-5-(2-phosphoethyl)-thiazole + H+ -> Diphosphate + Thiamin monophosphate in the cytosol. Thiamine-phosphate diphosphorylase (EC 2.5.1.3), encoded by WP_014802736.1 or WP_014803787.1.
- ATP + Thiamin monophosphate -> ADP + Thiamine diphosphate in the cytosol. Thiamine-phosphate kinase (EC 2.7.4.16), encoded by WP_083847823.1.
- 2 H2O + Thiamine diphosphate -> H+ + 2 Phosphate + Thiamin in the cytosol. Acidphosphatase (EC 3.1.3.2), no gene assigned.
- ATP + Dehydroglycine + 1-deoxy-D-xylulose 5-phosphate + H+ + IscS with bound sulfur + NADPH -> 4-Methyl-5-(2-phosphoethyl)-thiazole + AMP + CO2 + 2 H2O + IscS sulfur acceptor protein + NADP+ + Diphosphate in the cytosol. Thiazole phosphate synthesis, no gene assigned.
- L-Cysteine + IscS sulfur acceptor protein -> L-Alanine + IscS with bound sulfur in the cytosol. ISC Cysteine desulfuration, encoded by WP_014803460.1.
- [2Fe-1S] desulfurated iron-sulfur cluster + IscS with bound sulfur + IscU scaffold protein -> 4 H+ + IscS sulfur acceptor protein + IscU with bound [2Fe-2S] cluster in the cytosol. ISC [2Fe-2S] regeneration, encoded by WP_014803460.1 and WP_014805212.1.
- 4 H+ + IscU with bound [2Fe-2S] cluster -> [2Fe-2S] iron-sulfur cluster + IscU scaffold protein in the cytosol. ISC [2Fe-2S] Transfer, encoded by WP_014803460.1 and WP_014805212.1.
- [2Fe-2S] iron-sulfur cluster + S-Adenosyl-L-methionine + Dethiobiotin -> [2Fe-1S] desulfurated iron-sulfur cluster + Biotin + 5'-Deoxyadenosine + H+ + L-Methionine in the cytosol. Biotin synthase, no gene assigned.
- [2Fe-1S] desulfurated iron-sulfur cluster + ATP + H2O + SufBCD scaffold complex + SufSE with bound sulfur -> ADP + 5 H+ + Phosphate + SufBCD with bound [2Fe-2S] cluster + SufSE sulfur acceptor complex in the cytosol. SUF [2Fe-2S] regeneration, encoded by WP_014802994.1 and WP_014803831.1 and WP_014805268.1 and WP_014805269.1 and WP_014805270.1.
- 4 H+ + SufBCD with bound [2Fe-2S] cluster -> [2Fe-2S] iron-sulfur cluster + SufBCD scaffold complex in the cytosol. SUF [2Fe-2S] Transfer, no gene assigned.
- L-Cysteine + SufSE sulfur acceptor complex -> L-Alanine + SufSE with bound sulfur in the cytosol. SUF Cysteine desulfuration, encoded by WP_014802994.1 and WP_014803831.1.
- Dethiobiotin + 2 Sulfur <-> Biotin + Hydrogen sulfide in the cytosol. Biotin synthase (EC 2.8.1.6), encoded by WP_014804808.1.
- 5'-Deoxyadenosine + H2O -> 5'-deoxyribose + Adenine in the cytosol. 5'-deoxyadenosine nuclosidase, no gene assigned.
- ATP + Dihydropteroate + L-Glutamate -> ADP + 7,8-Dihydrofolate + H+ + Phosphate in the cytosol. Dihydrofolate synthase (EC 6.3.2.17), encoded by WP_083847763.1.
- 7,8-Dihydrofolate + H+ + NADPH <-> NADP+ + 5,6,7,8-Tetrahydrofolate in the cytosol. Dihydrofolate reductase (EC 1.5.1.3), encoded by WP_014801900.1.
- ATP + L-Cysteine + L-Glutamate -> ADP + Gamma-L-Glutamyl-L-cysteine + H+ + Phosphate in the cytosol. Gamma-glutamylcysteine synthetase (EC 6.3.2.2), no gene assigned.
- ATP + Gamma-L-Glutamyl-L-cysteine + Glycine -> ADP + Reduced glutathione + H+ + Phosphate in the cytosol. Glutathione synthetase (EC 6.3.2.3), encoded by WP_014804910.1.
- Oxidized glutathione + H+ + NADPH <-> 2 Reduced glutathione + NADP+ in the cytosol. Glutathione oxidoreductase (EC 1.8.1.7), no gene assigned.
- ATP + L-Glutamate + TRNA (Glu) -> AMP + L-Glutamyl-tRNA(Glu) + Diphosphate in the cytosol. Glutamyl-tRNA synthetase (EC 6.1.1.24), encoded by WP_014801388.1 or WP_014802939.1.
- L-Glutamyl-tRNA(Glu) + H+ + NADPH -> L-Glutamate 1-semialdehyde + NADP+ + TRNA (Glu) in the cytosol. Glutamyl-tRNA reductase (EC 1.2.1.70), encoded by WP_014805233.1.
- L-Glutamate 1-semialdehyde <-> 5-Amino-4-oxopentanoate in the cytosol. Glutamate-1-semialdehyde aminotransferase (EC 5.4.3.8), encoded by WP_014805235.1.
- 2 5-Amino-4-oxopentanoate -> H+ + 2 H2O + Porphobilinogen in the cytosol. Porphobilinogen synthase (EC 4.2.1.24), encoded by WP_014803883.1.
- H2O + 4 Porphobilinogen -> Hydroxymethylbilane + 4 Ammonium in the cytosol. Hydroxymethylbilane synthase (EC 4.3.1.8), encoded by WP_083847874.1.
- Hydroxymethylbilane -> H2O + Uroporphyrinogen III in the cytosol. Uroporphyrinogen-III synthase (EC 4.2.1.75), no gene assigned.
- 2 S-Adenosyl-L-methionine + Uroporphyrinogen III -> 2 S-Adenosyl-L-homocysteine + Dihydrosirohydrochlorin + H+ in the cytosol. Uroporphyrinogen methyltransferase (EC 2.1.1.107), encoded by WP_014804918.1 or WP_014804919.1.
- Dihydrosirohydrochlorin + NAD+ -> H+ + NADH + Sirohydrochlorin in the cytosol. Sirohydrochlorin dehydrogenase (NAD) (EC 1.3.1.76), encoded by WP_014804918.1 or WP_014804919.1.
- Fe2+ + Sirohydrochlorin -> 3 H+ + Siroheme in the cytosol. Sirohydrochlorin ferrochelatase (EC 4.99.1.4), encoded by WP_014804918.1 or WP_014804919.1.
- 4 H+ + Uroporphyrinogen III -> 4 CO2 + Coproporphyrinogen III in the cytosol. Uroporphyrinogen decarboxylase (uroporphyrinogen III) (EC 4.1.1.37), encoded by WP_014805238.1.
- Coproporphyrinogen III + 2 H+ + O2 -> 2 CO2 + 2 H2O + Protoporphyrinogen IX in the cytosol. Coproporphyrinogen oxidase (O2 required) (EC 1.3.3.3), encoded by WP_083847676.1.
- 1.5 O2 + Protoporphyrinogen IX -> 3 H2O + Protoporphyrin in the cytosol. Protoporphyrinogen oxidase (aerobic) (EC 1.3.3.4), encoded by WP_014803549.1.
- Fe2+ + Protoporphyrin -> 2 H+ + Protoheme in the cytosol. Ferrochelatase (EC 4.99.1.1), encoded by WP_053332166.1.
- 2 S-Adenosyl-L-methionine + Coproporphyrinogen III -> 2 CO2 + 2 5'-Deoxyadenosine + 2 L-Methionine + Protoporphyrinogen IX in the cytosol. Oxygen Independent coproporphyrinogen-III oxidase (EC 1.3.99.22), encoded by WP_014805131.1 or WP_083847676.1.
- L-Glutamate + 2-Oxo-3-hydroxy-4-phosphobutanoate <-> 2-Oxoglutarate + O-Phospho-4-hydroxy-L-threonine in the cytosol. O-Phospho-4-hydroxy-L-threonine:2-oxoglutarate aminotransferase (EC 2.6.1.52), encoded by WP_014803217.1.
- 2-Demethylmenaquinone 8 + S-Adenosyl-L-methionine -> S-Adenosyl-L-homocysteine + H+ + Menaquinone 8 in the cytosol. S-adenosylmethione:2-demethylmenaquinone methyltransferase, encoded by WP_053332193.1.
- L-Aspartate + Menaquinone 8 -> H+ + Iminoaspartate + Menaquinol 8 in the cytosol. L-aspartate oxidase, encoded by WP_014804864.1.
- Dihydroxyacetone phosphate + Iminoaspartate -> 2 H2O + Phosphate + Quinolinate in the cytosol. Quinolinate synthase (EC 2.5.1.72), encoded by WP_014804035.1.
- 2 H+ + 5-Phospho-alpha-D-ribose 1-diphosphate + Quinolinate -> CO2 + Nicotinate D-ribonucleotide + Diphosphate in the cytosol. Nicotinate-nucleotide diphosphorylase (carboxylating) (EC 2.4.2.19), encoded by WP_014804064.1.
- 5-amino-1-(5-phospho-D-ribosyl)imidazole + H2O -> 4-Amino-2-methyl-5-phosphomethylpyrimidine + 2 Formate + 4 H+ in the cytosol. 4-amino-2-methyl-5-phosphomethylpyrimidine synthetase, encoded by WP_014804929.1.
- 4-Amino-2-methyl-5-phosphomethylpyrimidine + ATP -> 2-Methyl-4-amino-5-hydroxymethylpyrimidine diphosphate + ADP in the cytosol. Phosphomethylpyrimidine kinase (EC 2.7.4.7), encoded by WP_014802736.1.
- 5-amino-1-(5-phospho-D-ribosyl)imidazole + H2O + NAD+ -> 4-Amino-2-methyl-5-phosphomethylpyrimidine + 2 Formate + 3 H+ + NADH in the cytosol. 4-amino-2-methyl-5-phosphomethylpyrimidine synthetase, encoded by WP_014804929.1.
- L-Aspartate + H+ -> Beta-Alanine + CO2 in the cytosol. Aspartate 1-decarboxylase (EC 4.1.1.15), encoded by WP_014803792.1.
- Beta-Alanine + ATP + (R)-Pantoate -> AMP + H+ + (R)-Pantothenate + Diphosphate in the cytosol. Pantothenate synthase (EC 6.3.2.1), encoded by WP_014804104.1.
- ATP + (R)-Pantothenate -> D-4'-Phosphopantothenate + ADP + H+ in the cytosol. Pantothenate kinase (EC 2.7.1.33), encoded by WP_014802765.1.
- D-4'-Phosphopantothenate + CTP + L-Cysteine -> N-((R)-4-Phosphopantothenoyl)-L-cysteine + CMP + H+ + Diphosphate in the cytosol. Phosphopantothenate-cysteine ligase (EC 6.3.2.5), encoded by WP_014801325.1 or WP_014801921.1.
- N-((R)-4-Phosphopantothenoyl)-L-cysteine + H+ -> CO2 + Pantetheine 4'-phosphate in the cytosol. Phosphopantothenoylcysteine decarboxylase (EC 4.1.1.36), encoded by WP_014801325.1 or WP_014801921.1.
- ATP + H+ + Pantetheine 4'-phosphate -> Dephospho-CoA + Diphosphate in the cytosol. Pantetheine-phosphate adenylyltransferase (EC 2.7.7.3), encoded by WP_041948741.1.
- ATP + Dephospho-CoA -> ADP + CoA + H+ in the cytosol. Dephospho-CoA kinase (EC 2.7.1.24), encoded by WP_014805125.1.
- L-Aspartate + Ubiquinone-8 -> H+ + Iminoaspartate + Ubiquinol-8 in the cytosol. L-aspartate oxidase, encoded by WP_014804864.1.
- L-Aspartate + Fumarate -> H+ + Iminoaspartate + Succinate in the cytosol. L-aspartate oxidase (EC 1.5.99), encoded by WP_014804864.1.
- L-Aspartate + O2 -> H+ + Hydrogen peroxide + Iminoaspartate in the cytosol. L-aspartate oxidase (EC 1.4.3.16), encoded by WP_014804864.1.
- Chorismate -> 4-Hydroxybenzoate + Pyruvate in the cytosol. Chorismate pyruvate lyase (EC 4.1.3.40), encoded by WP_014803369.1.
- D-Ribulose 5-phosphate -> 3,4-dihydroxy-2-butanone 4-phosphate + Formate + H+ in the cytosol. 3,4-Dihydroxy-2-butanone-4-phosphate synthase (EC 4.1.99.12), encoded by WP_014801436.1.
- 4-(1-D-Ribitylamino)-5-aminouracil + 3,4-dihydroxy-2-butanone 4-phosphate -> 6,7-Dimethyl-8-(1-D-ribityl)lumazine + 2 H2O + Phosphate in the cytosol. Riboflavin synthase (EC 2.5.1.78), encoded by WP_014803739.1.
- 2 6,7-Dimethyl-8-(1-D-ribityl)lumazine -> 4-(1-D-Ribitylamino)-5-aminouracil + Riboflavin in the cytosol. Riboflavin synthase (EC 2.5.1.9), encoded by WP_014803739.1.
- ATP + Riboflavin -> ADP + FMN + H+ in the cytosol. Riboflavin kinase (EC 2.7.1.26), encoded by WP_053332251.1.
- ATP + FMN + H+ -> FAD + Diphosphate in the cytosol. FMN adenylyltransferase (EC 2.7.7.2), encoded by WP_053332251.1.
- FMN + H+ + NADH -> Reduced FMN + NAD+ in the cytosol. FMN reductase (EC 1.5.1.42), encoded by WP_014803419.1.
- D-Erythrose 4-phosphate + H2O + NAD+ <-> 4-Phospho-D-erythronate + 2 H+ + NADH in the cytosol. Erythrose 4-phosphate dehydrogenase (EC 1.2.1.72), encoded by WP_014801288.1.
- 4-Phospho-D-erythronate + NAD+ <-> H+ + NADH + 2-Oxo-3-hydroxy-4-phosphobutanoate in the cytosol. Erythronate 4-phosphate (4per) dehydrogenase (EC 1.1.1.290), encoded by WP_083847869.1.
- ATP + GDP -> AMP + H+ + Guanosine 3',5'-bis(diphosphate) in the cytosol. GDP diphosphokinase (EC 2.7.6.5), encoded by WP_014802362.1.
- H2O + Guanosine 3',5'-bis(diphosphate) -> GDP + Diphosphate in the cytosol. Guanosine-3',5'-bis(diphosphate) 3'-diphosphatase (EC 3.1.7.2), encoded by WP_014802362.1 or WP_086014103.1.
- Reduced glutathione + H2O -> Cys-Gly + L-Glutamate in the periplasm. Glutathione hydralase (periplasmic) (EC 3.4.19, 3.4.19.13), encoded by WP_041948535.1.
- GTP + H2O -> 2-Amino-4-hydroxy-6-(erythro-1,2,3-trihydroxypropyl)dihydropteridine triphosphate + Formate + H+ in the cytosol. GTP cyclohydrolase I (EC 3.5.4.16), encoded by WP_014801789.1 or WP_014801796.1 or WP_014803901.1.
- 2-Amino-4-hydroxy-6-(erythro-1,2,3-trihydroxypropyl)dihydropteridine triphosphate + H2O -> Dihydroneopterin monophosphate + H+ + Diphosphate in the cytosol. Dihydroneopterin triphosphate pyrophosphatase (EC 3.6.1.67), encoded by WP_014801291.1 or WP_014802289.1 or WP_014805168.1.
- Dihydroneopterin monophosphate + H2O -> Dihydroneopterin + Phosphate in the cytosol. Dihydroneopterin monophosphate dephosphorylase (EC 3.6.1.-), encoded by WP_014801291.1 or WP_014802289.1 or WP_014805168.1.
- GTP + 3 H2O -> 2,5-Diamino-6-(ribosylamino)-4-(3H)-pyrimidinone 5'-phosphate + Formate + 2 H+ + Diphosphate in the cytosol. GTP cyclohydrolase II (25drapp) (EC 3.5.4.25), encoded by WP_014801436.1.
- 2,5-Diamino-6-(ribosylamino)-4-(3H)-pyrimidinone 5'-phosphate + H+ + H2O -> 5-Amino-6-(5'-phosphoribosylamino)uracil + Ammonium in the cytosol. Diaminohydroxyphosphoribosylaminopryrimidine deaminase (25drapp) (EC 3.5.4.26), encoded by WP_014802577.1.
- 5-Amino-6-(5'-phosphoribosylamino)uracil + H+ + NADPH -> 5-Amino-6-(5'-phosphoribitylamino)uracil + NADP+ in the cytosol. 5-amino-6-(5-phosphoribosylamino)uracil reductase (EC 1.1.1.193), encoded by WP_014802577.1.
- 5-Amino-6-(5'-phosphoribitylamino)uracil + H2O -> 4-(1-D-Ribitylamino)-5-aminouracil + Phosphate in the cytosol. Pyrimidine phosphatase (EC 3.1.3.-), no gene assigned.
- ATP + GTP -> AMP + Guanosine 3'-diphosphate 5'-triphosphate + H+ in the cytosol. GTP diphosphokinase (EC 2.7.6.5), encoded by WP_014802362.1.
- Guanosine 3'-diphosphate 5'-triphosphate + H2O -> GTP + Diphosphate in the cytosol. Guanosine 3'-diphosphate 5'-triphosphate 3'-diphosphatase (EC 3.1.7.2), encoded by WP_014802362.1 or WP_086014103.1.
- 4-Methyl-5-(2-hydroxyethyl)-thiazole + ATP -> 4-Methyl-5-(2-phosphoethyl)-thiazole + ADP + H+ in the cytosol. Hydroxyethylthiazole kinase (EC 2.7.1.50), no gene assigned.
- 4-Amino-5-hydroxymethyl-2-methylpyrimidine + ATP -> 4-Amino-2-methyl-5-phosphomethylpyrimidine + ADP + H+ in the cytosol. Hydroxymethylpyrimidine kinase (ATP) (EC 2.7.1.49), encoded by WP_014802736.1.
- 3-Methyl-2-oxobutanoate + H2O + 5,10-Methylenetetrahydrofolate -> 2-Dehydropantoate + 5,6,7,8-Tetrahydrofolate in the cytosol. 3-methyl-2-oxobutanoate hydroxymethyltransferase (EC 2.1.2.11), encoded by WP_014805004.1.
- 2-Dehydropantoate + H+ + NADPH -> NADP+ + (R)-Pantoate in the cytosol. 2-dehydropantoate 2-reductase (EC 1.1.1.169), encoded by WP_014803283.1 or WP_014803442.1.
- H2O + NAD+ -> AMP + 2 H+ + NMN in the cytosol. NAD diphosphatase (EC 3.6.1.9), encoded by WP_083847712.1.
- ATP + H+ + NMN -> NAD+ + Diphosphate in the cytosol. Nicotinamide-nucleotide adenylyltransferase (EC 2.7.7.18), encoded by WP_014803870.1.
- H2O + NAD+ -> ADPribose + H+ + Nicotinamide in the cytosol. NAD nucleosidase (EC 3.5.1.-), no gene assigned.
- H2O + Nicotinamide -> Nicotinate + Ammonium in the cytosol. Nicotinamidase (EC 3.5.1.19), encoded by WP_014803351.1.
- ATP + Deamino-NAD+ + Ammonium -> AMP + H+ + NAD+ + Diphosphate in the cytosol. NAD synthase (nh3) (EC 6.3.1.5), encoded by WP_014804268.1 and WP_014805262.1.
- H2O + NMN -> Phosphate + N Ribosylnicotinamide C11H15N2O5 in the extracellular space. Nmn hydrolysis (EC 3.1.3.5), encoded by WP_014805303.1.
- O-Succinylbenzoyl-CoA -> CoA + 1,4-Dihydroxy-2-naphthoate in the cytosol. Naphthoate synthase (EC 4.1.3.36), encoded by WP_014804075.1.
- ATP + Pyridoxal -> ADP + H+ + Pyridoxal 5'-phosphate in the cytosol. Pyridoxal kinase (EC 2.7.1.35), no gene assigned.
- ATP + N Ribosylnicotinamide C11H15N2O5 -> ADP + H+ + NMN in the cytosol. Ribosylnicotinamide kinase (EC 2.7.1.22), encoded by WP_053332130.1.
- S-Adenosyl-L-methionine + NADPH + L-Tyrosine -> P-Cresol + 5'-Deoxyadenosine + Dehydroglycine + H+ + L-Methionine + NADP+ in the cytosol. Tyrosine lyase (EC 4.1.99.19), encoded by WP_014803180.1.
- 2 [4Fe-4S] iron-sulfur cluster + 2 H+ + Hydrogen peroxide -> 2 [3Fe-4S] damaged iron-sulfur cluster + 2 Fe3+ + 2 H2O in the cytosol. Iron-sulfur cluster damage (peroxide, spontaneous), spontaneous (no gene).
- [3Fe-4S] damaged iron-sulfur cluster + Fe2+ -> [4Fe-4S] iron-sulfur cluster in the cytosol. Iron-sulfur cluster repair, encoded by WP_014802111.1.

Subsystem: Cofactor and Prosthetic Group Biosynthesis